FMN biosynthesis in Pseudomonas laurylsulfatiphila

Class: Cofactor biosynthesis. Proteins placed by automatic annotation (unreviewed entries).

Sub-pathway: FMN from riboflavin (ATP route)
Step 1 of 1: riboflavin kinase (EC 2.7.1.26); FAD synthase (EC 2.7.7.2). Genes: ribF (CD175_28640, A0A2S6FDP2)
  riboflavin + ATP = FMN + ADP + H(+) [RHEA:14357]
  FMN + ATP + H(+) = FAD + diphosphate [RHEA:17237]
